Organism: Candidatus Kinetoplastidibacterium galati TCC219. Proteins placed by automatic annotation (unreviewed entries).

Sub-pathway: GMP from XMP (L-Gln route)
Step 1 of 1: GMP synthase (glutamine-hydrolyzing) (EC 6.3.5.2). Genes: guaA (ST1E_0664, M1LY99)
  XMP + L-glutamine + ATP + H2O = GMP + L-glutamate + AMP + diphosphate + 2 H(+) [RHEA:11680]

Pathway: GMP biosynthesis (purine metabolism) in Candidatus Kinetoplastidibacterium galati TCC219.
